Dimethylallyl diphosphate biosynthesis in Novosphingobium chloroacetimidivorans

Class: Isoprenoid biosynthesis. Proteins placed by automatic annotation (unreviewed entries).

Sub-pathway: dimethylallyl diphosphate from (2E)-4-hydroxy-3-methylbutenyl diphosphate
Step 1 of 1: 4-hydroxy-3-methylbut-2-enyl diphosphate reductase (EC 1.17.7.4). Genes: ispH (HNO88_003571, A0A7W7KDE8)
  isopentenyl diphosphate + 2 oxidized [2Fe-2S]-[ferredoxin] + H2O = (2E)-4-hydroxy-3-methylbut-2-enyl diphosphate + 2 reduced [2Fe-2S]-[ferredoxin] + 2 H(+) [RHEA:24488]
  dimethylallyl diphosphate + 2 oxidized [2Fe-2S]-[ferredoxin] + H2O = (2E)-4-hydroxy-3-methylbut-2-enyl diphosphate + 2 reduced [2Fe-2S]-[ferredoxin] + 2 H(+) [RHEA:24825]
